# Tyrosine metabolism - Candidatus Hydrogenisulfobacillus filiaventi
KEGG pathway hfv00350
Organism: Candidatus Hydrogenisulfobacillus filiaventi (Prokaryotes > Bacteria > Clostridia > Hydrogenisulfobacillus)
The steps and any description are KEGG's general ones. This genome's genes are matched to them by orthology.
Class: Metabolism > Amino acid metabolism

[Reactions]
L-Tyrosine <=> 3-(4-Hydroxyphenyl)pyruvate. L-Tyrosine + 2-Oxoglutarate <=> 3-(4-Hydroxyphenyl)pyruvate + L-Glutamate (R00734, EC 2.6.1.1, 2.6.1.9). Catalysed by aspartate aminotransferase: aspC (R50_1006); histidinol-phosphate aminotransferase: R50_0081, hisC (R50_0732).
Succinate semialdehyde => Succinate. Succinate semialdehyde + NAD+ + H2O <=> Succinate + NADH + H+ (R00713, EC 1.2.1.16). Catalysed by succinate-semialdehyde dehydrogenase / glutarate-semialdehyde dehydrogenase: gabD (R50_0059).
Succinate semialdehyde => Succinate. Succinate semialdehyde + NADP+ + H2O <=> Succinate + NADPH + H+ (R00714, EC 1.2.1.16, 1.2.1.79). Catalysed by succinate-semialdehyde dehydrogenase / glutarate-semialdehyde dehydrogenase: gabD.
3,4-Dihydroxyphenylethyleneglycol <=> 3,4-Dihydroxymandelaldehyde. 3,4-Dihydroxyphenylethyleneglycol + NAD+ <=> 3,4-Dihydroxymandelaldehyde + NADH + H+ (R04880, EC 1.1.1.1). Catalysed by alcohol dehydrogenase, propanol-preferring: adhA (R50_0411).
